One subsystem of AGORA2 Enterococcus asini ATCC 700915, a genome-scale metabolic model of Enterococcus asini ATCC 700915, version 2.01: 144 reactions and 112 genes.

reaction | equation | compartment | EC | gene rule | PMID
Demand for ATP, Cytosolic | ATP + H2O → ADP + H+ + phosphate | cytosol | - | - | -
DNA replication | → DNA replication | cytosol | - | g.30358.CDS.1961 and g.30358.CDS.639 and unknown gene and g.30358.CDS.1274 and g.30358.CDS.1409 and g.30358.CDS.685 and g.30358.CDS.1824 and g.30358.CDS.2220 and g.30358.CDS.167 and g.30358.CDS.1458 and g.30358.CDS.752 and g.30358.CDS.1579 and g.30358.CDS.1228 and g.30358.CDS.1633 and g.30358.CDS.1099 and g.30358.CDS.765 and (g.30358.CDS.572 or g.30358.CDS.2340) and g.30358.CDS.1221 and g.30358.CDS.1536 and g.30358.CDS.778 and g.30358.CDS.677 and g.30358.CDS.373 and (g.30358.CDS.1345 or g.30358.CDS.833) | -
Protein biosynthesis | → Protein biosynthesis | cytosol | - | g.30358.CDS.756 and g.30358.CDS.577 and g.30358.CDS.1515 and g.30358.CDS.545 and g.30358.CDS.682 and g.30358.CDS.306 and g.30358.CDS.23 and g.30358.CDS.490 and g.30358.CDS.1899 and g.30358.CDS.613 and g.30358.CDS.2317 and g.30358.CDS.92 and g.30358.CDS.105 and g.30358.CDS.88 and g.30358.CDS.99 and g.30358.CDS.36 and g.30358.CDS.829 and g.30358.CDS.560 and g.30358.CDS.251 and g.30358.CDS.129 and g.30358.CDS.903 and g.30358.CDS.708 and g.30358.CDS.664 and (g.30358.CDS.1998 or g.30358.CDS.2338) and g.30358.CDS.240 and g.30358.CDS.1449 and g.30358.CDS.1810 and g.30358.CDS.531 and g.30358.CDS.2023 and g.30358.CDS.1748 and g.30358.CDS.281 and g.30358.CDS.799 and g.30358.CDS.1787 and g.30358.CDS.1922 and g.30358.CDS.788 and g.30358.CDS.927 and unknown gene and g.30358.CDS.536 and g.30358.CDS.2133 and g.30358.CDS.481 and g.30358.CDS.723 and g.30358.CDS.275 and g.30358.CDS.2162 and g.30358.CDS.1415 and g.30358.CDS.982 and g.30358.CDS.295 and g.30358.CDS.1215 and g.30358.CDS.1231 and g.30358.CDS.695 and g.30358.CDS.316 and g.30358.CDS.1995 and g.30358.CDS.60 and g.30358.CDS.1117 and g.30358.CDS.471 and g.30358.CDS.785 and g.30358.CDS.783 and g.30358.CDS.151 and g.30358.CDS.174 and g.30358.CDS.67 and g.30358.CDS.1838 and g.30358.CDS.2090 and g.30358.CDS.1622 and g.30358.CDS.205 and g.30358.CDS.570 and g.30358.CDS.2102 and g.30358.CDS.1403 and g.30358.CDS.248 and g.30358.CDS.591 and g.30358.CDS.1917 and g.30358.CDS.2174 and g.30358.CDS.1737 and g.30358.CDS.1743 and unknown gene and g.30358.CDS.371 and g.30358.CDS.678 and g.30358.CDS.195 and g.30358.CDS.558 | -
RNA transcription | → RNA transcription | cytosol | - | g.30358.CDS.540 and g.30358.CDS.401 and g.30358.CDS.196 and g.30358.CDS.736 and g.30358.CDS.1232 and g.30358.CDS.235 and g.30358.CDS.635 and g.30358.CDS.1862 and unknown gene and g.30358.CDS.1982 and g.30358.CDS.317 and g.30358.CDS.449 and g.30358.CDS.2242 | -
Boundary reactions, cytosol, leaves the system: 4-Hydroxy-benzyl alcohol; 5-Methylthio-D-ribose; Hydroquinone; Sodium; L-homocysteine; teichuronic acid (GlcA + GalNac, 45 repeating unit).
Boundary reactions, cytosol, both ways: 4,5-dihydroxy-2,3-pentanedione; Produced biomass; Peptidoglycan polymer (n-1 subunits).
Boundary reactions, extracellular space, both ways: Propane-1,3-diol; 1,5-Diaminopentane; 2-Demethylmenaquinone 8; Acetate; Acetaldehyde; N-acetyl-D-glucosamine; Adenosylcobalamin; D-alanine; L-alanine; L-alanyl-L-aspartate; L-alanyl-L-glutamine; L-alanyl-L-glutamate; L-alanylglycine; L-alanyl-L-histidine; L-alanyl-L-leucine; L-alanyl-L-threonine; L-arabinose; Arabinotriose; Arbutin; Arsenobetaine; L-asparagine; Biotin; calcium(2+); Cadmium; cellobiose; L-cysteinylglycine; Choline; Choline sulfate; Chloride; Carbon dioxide; Co2+; L-Carnitine; cytosine; crotonobetaine; Cu2+; Gemcitabine; 2,2-Difluorodeoxyuridine; 2-deoxy-D-ribose; Ethanol; Fe2+; Fe3+; Ferrichrome; Folate; Formate; D-Fructose; D-Galactose; galactitol; D-Glucosamine; gamma-butyrobetaine; D-glucose; L-glutamine; Glycine; Glycyl-L-asparagine; Glycyl-L-aspartate; glycine betaine; Glycerol; Glycerol 3-phosphate; Gly-Cys; Glycyl-L-glutamine; Glycyl-L-glutamate; Glycylleucine; Glycyl-L-methionine; Glycylphenylalanine; Glycylproline; Glycyl-L-tyrosine; Guanine; proton; Water; Hg2+; Hypoxanthine; L-isoleucine; potassium; D-lactate; L-lactate; Lactulose; Lactose; L-leucine; L-malate; Maltose; Maltohexaose; maltotriose; D-Mannose; mannotriose (beta-1,4); D-Methionine; L-methionine; L-methionyl-L-alanine; L-Methionine Sulfoxide; magnesium; Mn2+; D-Mannitol; Menaquinone 8; Sodium; Nicotinate; Ammonium; Nitrite; O2; octadecanoate (n-C18:0); Lead; L-phenylalanine; Protoheme; hydrogenphosphate; (R)-Pantothenate; Diphosphate; L-proline; Putrescine; Pyridoxamine; Pyridoxal; Pyridoxine; Ubiquinone-8; D-ribose; Riboflavin; Salicin; D-glucitol; D-serine; L-serine; Siroheme; sulfate; Spermidine; starch, structure 1 (1,6-{7[1,4-Glc], 4[1,4-Glc]}); starch, structure 2 (1,6-{2[1,4-Glc], [1,4-Glc]}); Succinate; Sucrose; Thiamin; trimethylamine; Trehalose; L-tryptophan; uracil; L-valine; Xanthine; aldehydo-D-xylose; Zinc.

Subsystem: Exchange/demand reaction